Resolution of Abasic Sites (AP sites)

Organism: Plasmodium falciparum
Source: Reactome R-PFA-73933; GO: base-excision repair, gap-filling (GO:0006287)

Inferred computationally, by protein orthology, from the curated human pathway; names of forms and residue numbers follow that pathway's proteins.

Part of: Base Excision Repair
Sub-pathways:
- Displacement of DNA glycosylase by APEX1
- Resolution of AP sites via the multiple-nucleotide patch replacement pathway

PMID: 15556996, 11601988, 19329425, 11440997, 9207062, 9804798, 8978692, 17395641, 15871698, 15260972, 16982218, 7608159, 9214649

Steps:

1. APEX1 mediates endonucleolytic cleavage at the 5' side of the AP site
Reaction: APEX1:AP-dsDNA → APEX1:SSB(AP->5'-dRP)-dsDNA
Takes place in: nucleoplasm
Catalysed by: APEX1:AP-dsDNA, DNA endonuclease activity (active unit: APEX1 (APE1))
Where:
  APEX1:AP-dsDNA = complex of Ghost homologue of AP-dsDNA, APEX1 (APE1)
  APEX1:SSB(AP->5'-dRP)-dsDNA = complex of APEX1 (APE1), Ghost homologue of SSB(AP->5'-dRP)-dsDNA
PMID: 9804798, 9724657, 9207062, 7608159
Follows, from another pathway: Displacement of UNG glycosylase by APEX1 at the AP site (in Displacement of DNA glycosylase by APEX1); Displacement of NTHL1 glycosylase by APEX1 at the AP site (in Displacement of DNA glycosylase by APEX1); Displacement of OGG1 glycosylase by APEX1 at the AP site (in Displacement of DNA glycosylase by APEX1); Displacement of MUTYH glycosylase by APEX1 at the AP site (in Displacement of DNA glycosylase by APEX1); Displacement of MPG glycosylase by APEX1 at the AP site (in Displacement of DNA glycosylase by APEX1)
Leads on, in another pathway, to: Oxidative damage to the AP site (in Resolution of AP sites via the multiple-nucleotide patch replacement pathway)

Genes (sub-pathways included) (6): APE1, NTH1, PF3D7_0917100, PF3D7_1129500, PF3D7_1415000, PF3D7_1467100